# Pag.B09G000120.1.v3.1
Organism: Populus alba x Populus glandulosa

Receptors in cell-cell communication lists:
Pag.A15G000656.1.v3.1: listed by PlantPhoneDB; from orthologs
Pag.B12G001031.1.v3.1: listed by PlantPhoneDB; from orthologs
Pag.B15G000673.1.v3.1: listed by PlantPhoneDB; from orthologs